# Seita.9G067200 targets

Organism: Setaria italica
Source: PlantRegMap
Method: promoter scan with the factor's binding motif, no further support

Genes with the motif in their promoter (360):
Seita.1G009900, Seita.1G013300, Seita.1G037200, Seita.1G039200, Seita.1G039900, Seita.1G062800, Seita.1G067500, Seita.1G077800, Seita.1G088700, Seita.1G092200, Seita.1G097200, Seita.1G105000, Seita.1G109300, Seita.1G110200, Seita.1G128000, Seita.1G133000, Seita.1G138000, Seita.1G145900, Seita.1G161300, Seita.1G172000, Seita.1G173400, Seita.1G193300, Seita.1G216000, Seita.1G227500, Seita.1G231200,
Seita.1G231400, Seita.1G235400, Seita.1G236800, Seita.1G247100, Seita.1G250800, Seita.1G264700, Seita.1G288300, Seita.1G295500, Seita.1G307300, Seita.1G310600, Seita.1G314900, Seita.1G329000, Seita.1G343900, Seita.1G360500, Seita.1G361200, Seita.1G367700, Seita.1G370400, Seita.1G379100, Seita.2G023100, Seita.2G023900, Seita.2G034700, Seita.2G037200, Seita.2G038900, Seita.2G072400, Seita.2G078100,
Seita.2G083700, Seita.2G099100, Seita.2G104000, Seita.2G110400, Seita.2G116000, Seita.2G119700, Seita.2G131000, Seita.2G145900, Seita.2G146400, Seita.2G156800, Seita.2G158700, Seita.2G168100, Seita.2G169000, Seita.2G177500, Seita.2G181000, Seita.2G197000, Seita.2G206900, Seita.2G213600, Seita.2G216300, Seita.2G221100, Seita.2G239400, Seita.2G246200, Seita.2G247800, Seita.2G249400, Seita.2G262700,
Seita.2G273100, Seita.2G283100, Seita.2G304200, Seita.2G306200, Seita.2G333100, Seita.2G348400, Seita.2G351900, Seita.2G356800, Seita.2G371100, Seita.2G371500, Seita.2G398000, Seita.2G410900, Seita.2G416300, Seita.2G422000, Seita.2G432600, Seita.2G440200, Seita.2G444300, Seita.3G000200, Seita.3G015600, Seita.3G028800, Seita.3G028900, Seita.3G030600, Seita.3G039000, Seita.3G043600, Seita.3G045000,
Seita.3G045600, Seita.3G046900, Seita.3G061200, Seita.3G063700, Seita.3G092300, Seita.3G094900, Seita.3G103600, Seita.3G104300, Seita.3G134500, Seita.3G145400, Seita.3G149400, Seita.3G202100, Seita.3G214700, Seita.3G215300, Seita.3G216500, Seita.3G218100, Seita.3G237100, Seita.3G242500, Seita.3G247000, Seita.3G276500, Seita.3G280100, Seita.3G292700, Seita.3G306100, Seita.3G320600, Seita.3G322800,
Seita.3G324300, Seita.3G348100, Seita.3G353100, Seita.3G355800, Seita.3G366500, Seita.3G371500, Seita.3G375900, Seita.3G381500, Seita.3G386800, Seita.3G395700, Seita.3G403000, Seita.3G405700, Seita.4G007900, Seita.4G035800, Seita.4G043800, Seita.4G050600, Seita.4G090800, Seita.4G101000, Seita.4G116800, Seita.4G118600, Seita.4G125300, Seita.4G128300, Seita.4G129500, Seita.4G147600, Seita.4G162600,
Seita.4G164300, Seita.4G169400, Seita.4G216900, Seita.4G227000, Seita.4G229000, Seita.4G232000, Seita.4G240400, Seita.4G267900, Seita.4G277600, Seita.4G278500, Seita.4G278600, Seita.4G285100, Seita.5G015800, Seita.5G054500, Seita.5G065200, Seita.5G066300, Seita.5G066400, Seita.5G069300, Seita.5G083800, Seita.5G085000, Seita.5G099600, Seita.5G124600, Seita.5G124700, Seita.5G143700, Seita.5G153900,
Seita.5G170400, Seita.5G179800, Seita.5G201500, Seita.5G204700, Seita.5G217100, Seita.5G245600, Seita.5G254900, Seita.5G260700, Seita.5G267200, Seita.5G274700, Seita.5G283800, Seita.5G293300, Seita.5G296200, Seita.5G310900, Seita.5G323800, Seita.5G329800, Seita.5G342100, Seita.5G358900, Seita.5G366600, Seita.5G370900, Seita.5G371000, Seita.5G371400, Seita.5G373200, Seita.5G374700, Seita.5G389400,
Seita.5G395900, Seita.5G397100, Seita.5G408500, Seita.5G413200, Seita.5G413700, Seita.5G435900, Seita.5G450000, Seita.5G458900, Seita.5G463200, Seita.6G005300, Seita.6G008900, Seita.6G009300, Seita.6G027200, Seita.6G027300, Seita.6G028000, Seita.6G045300, Seita.6G048600, Seita.6G066700, Seita.6G079400, Seita.6G101300, Seita.6G107900, Seita.6G110300, Seita.6G118800, Seita.6G144900, Seita.6G148600,
Seita.6G151300, Seita.6G152500, Seita.6G154500, Seita.6G159600, Seita.6G167200, Seita.6G171600, Seita.6G175300, Seita.6G175500, Seita.6G181400, Seita.6G205600, Seita.6G208200, Seita.7G032700, Seita.7G044000, Seita.7G073300, Seita.7G107500, Seita.7G108900, Seita.7G119600, Seita.7G139300, Seita.7G164200, Seita.7G167000, Seita.7G203300, Seita.7G206600, Seita.7G227000, Seita.7G238300, Seita.7G247700,
Seita.7G258200, Seita.7G280200, Seita.7G291300, Seita.7G299100, Seita.7G301200, Seita.7G307300, Seita.7G334600, Seita.8G007800, Seita.8G007900, Seita.8G011400, Seita.8G012300, Seita.8G041800, Seita.8G052600, Seita.8G058900, Seita.8G069000, Seita.8G070700, Seita.8G072100, Seita.8G072200, Seita.8G072300, Seita.8G072500, Seita.8G093800, Seita.8G096900, Seita.8G121700, Seita.8G124700, Seita.8G146800,
Seita.8G159800, Seita.8G169500, Seita.8G171700, Seita.8G188500, Seita.8G207200, Seita.8G210900, Seita.8G215400, Seita.8G220800, Seita.8G225600, Seita.8G236500, Seita.9G002100, Seita.9G017300, Seita.9G027800, Seita.9G034700, Seita.9G043000, Seita.9G045900, Seita.9G053600, Seita.9G055900, Seita.9G084900, Seita.9G091500, Seita.9G093800, Seita.9G107200, Seita.9G108800, Seita.9G116300, Seita.9G120100,
Seita.9G132900, Seita.9G146900, Seita.9G150400, Seita.9G152400, Seita.9G152900, Seita.9G153800, Seita.9G160400, Seita.9G166300, Seita.9G172900, Seita.9G173900, Seita.9G177700, Seita.9G182500, Seita.9G182600, Seita.9G186000, Seita.9G202300, Seita.9G205000, Seita.9G217000, Seita.9G219800, Seita.9G229700, Seita.9G231000, Seita.9G234600, Seita.9G254300, Seita.9G259500, Seita.9G287500, Seita.9G289300,
Seita.9G289500, Seita.9G311700, Seita.9G328900, Seita.9G330500, Seita.9G332800, Seita.9G347700, Seita.9G351700, Seita.9G378400, Seita.9G379600, Seita.9G380600, Seita.9G394400, Seita.9G395800, Seita.9G398900, Seita.9G407800, Seita.9G407900, Seita.9G415000, Seita.9G445400, Seita.9G453400, Seita.9G455800, Seita.9G464500, Seita.9G478700, Seita.9G491400, Seita.9G496900, Seita.9G502000, Seita.9G522100,
Seita.9G532700, Seita.9G533400, Seita.9G533500, Seita.9G544900, Seita.9G551300, Seita.9G552100, Seita.9G553800, Seita.9G554000, Seita.9G555900, Seita.9G558400
